Pathway: Terpenoid backbone biosynthesis - Homalodisca vitripennis (glassy-winged sharpshooter)
KEGG pathway hvi00900
Organism: Homalodisca vitripennis (glassy-winged sharpshooter) (Eukaryotes > Animals > Insects > other Insecta)
Projected from a reference pathway through KEGG orthologs, so not all of it need apply to this organism.
Class: Metabolism > Metabolism of terpenoids and polyketides

Terpenoids, also known as isoprenoids, are a large class of natural products consisting of isoprene (C5) units. There are two biosynthetic pathways, the mevalonate pathway and the non-mevalonate pathway or the MEP/DOXP pathway, for the terpenoid building blocks: isopentenyl diphosphate (IPP) and dimethylallyl diphosphate (DMAPP). The action of prenyltransferases then generates higher-order building blocks: geranyl diphosphate (GPP), farsenyl diphosphate (FPP), and geranylgeranyl diphosphate (GGPP), which are the precursors of monoterpenoids (C10), sesquiterpenoids (C15), and diterpenoids (C20), respectively. Condensation of these building blocks gives rise to the precursors of sterols (C30) and carotenoids (C40). The MEP/DOXP pathway is absent in higher animals and fungi, but in green plants the MEP/DOXP and mevalonate pathways co-exist in separate cellular compartments. The MEP/DOXP pathway, operating in the plastids, is responsible for the formation of essential oil monoterpenes and linalyl acetate, some sesquiterpenes, diterpenes, and carotenoids and phytol. The mevalonate pathway, operating in the cytosol, gives rise to triterpenes, sterols, and most sesquiterpenes.

[C5 isoprenoid biosynthesis, mevalonate pathway (module M00095, complete in this genome)]
1) Acetyl-CoA <=> Acetoacetyl-CoA. 2 Acetyl-CoA <=> CoA + Acetoacetyl-CoA (R00238, EC 2.3.1.9). Catalysed by acetyl-CoA C-acetyltransferase: Acat2 (124360165), 124360168, Acat1 (124360932), 124373832.
2) Acetoacetyl-CoA + Acetyl-CoA => (S)-3-Hydroxy-3-methylglutaryl-CoA. (S)-3-Hydroxy-3-methylglutaryl-CoA + CoA <=> Acetyl-CoA + H2O + Acetoacetyl-CoA (R01978, EC 2.3.3.10). Catalysed by hydroxymethylglutaryl-CoA synthase: 124359259.
3) (S)-3-Hydroxy-3-methylglutaryl-CoA => (R)-Mevalonate. (R)-Mevalonate + CoA + 2 NADP+ <=> (S)-3-Hydroxy-3-methylglutaryl-CoA + 2 NADPH + 2 H+ (R02082, EC 1.1.1.34). Catalysed by hydroxymethylglutaryl-CoA reductase (NADPH): Hmgcr (124355125).
4) (R)-Mevalonate => (R)-5-Phosphomevalonate. ATP + (R)-Mevalonate <=> ADP + (R)-5-Phosphomevalonate (R02245, EC 2.7.1.36). Catalysed by mevalonate kinase: 124357419.
5) (R)-5-Phosphomevalonate => (R)-5-Diphosphomevalonate. ATP + (R)-5-Phosphomevalonate <=> ADP + (R)-5-Diphosphomevalonate (R03245, EC 2.7.4.2). Catalysed by phosphomevalonate kinase: 124365837.
6) (R)-5-Diphosphomevalonate => Isopentenyl diphosphate. ATP + (R)-5-Diphosphomevalonate <=> ADP + Orthophosphate + Isopentenyl diphosphate + CO2 (R01121, EC 4.1.1.33). Catalysed by diphosphomevalonate decarboxylase: Mvd (124370479).
7) Isopentenyl diphosphate <=> Dimethylallyl diphosphate (R01123, EC 5.3.3.2). Catalysed by isopentenyl-diphosphate Delta-isomerase: 124353041, 124353042.

[C10-C20 isoprenoid biosynthesis, non-plant eukaryotes (module M00367, complete in this genome)]
1) Dimethylallyl diphosphate + Isopentenyl diphosphate => Geranyl diphosphate. Dimethylallyl diphosphate + Isopentenyl diphosphate <=> Diphosphate + Geranyl diphosphate (R01658, EC 2.5.1.1). Catalysed by farnesyl diphosphate synthase: 124355275, 124355366, 124373493; geranylgeranyl diphosphate synthase, type III: qm (124359035).
2) Geranyl diphosphate + Isopentenyl diphosphate => trans,trans-Farnesyl diphosphate. Geranyl diphosphate + Isopentenyl diphosphate <=> Diphosphate + trans,trans-Farnesyl diphosphate (R02003, EC 2.5.1.10). Catalysed by farnesyl diphosphate synthase: 124355275, 124355366, 124373493; geranylgeranyl diphosphate synthase, type III: qm.
3) trans,trans-Farnesyl diphosphate + Isopentenyl diphosphate => Geranylgeranyl diphosphate. trans,trans-Farnesyl diphosphate + Isopentenyl diphosphate <=> Diphosphate + Geranylgeranyl diphosphate (R02061, EC 2.5.1.29). Catalysed by geranylgeranyl diphosphate synthase, type III: qm.

[Further reactions]
* trans,trans-Farnesyl diphosphate => ditrans,polycis-Polyprenyl diphosphate. trans,trans-Farnesyl diphosphate + n Isopentenyl diphosphate <=> ditrans,polycis-Polyprenyl diphosphate + n Diphosphate (R05556, EC 2.5.1.87). Catalysed by ditrans,polycis-polyprenyl diphosphate synthase: Dhdds (124360295); dehydrodolichyl diphosphate syntase complex subunit NUS1: 124360076.
* (2E,6E)-Farnesol <=> 2-trans,6-trans-Farnesal. (2E,6E)-Farnesol + NADP+ <=> 2-trans,6-trans-Farnesal + NADPH + H+ (R03264, EC 1.1.1.216). Catalysed by NADP+-dependent farnesol dehydrogenase: 124353849, 124354409, 124355585, 124357988, 124362279, 124362280, 124362314, 124362317, 124362318, 124362319, 124363314, 124363315.
* trans,trans-Farnesyl diphosphate => all-trans-Decaprenyl diphosphate. trans,trans-Farnesyl diphosphate + 7 Isopentenyl diphosphate <=> all-trans-Decaprenyl diphosphate + 7 Diphosphate (R09249, EC 2.5.1.91). Catalysed by decaprenyl-diphosphate synthase subunit 1: qless (124362010); decaprenyl-diphosphate synthase subunit 2: Pdss2 (124357625).
* trans,trans-Farnesyl diphosphate => S-Farnesyl protein. trans,trans-Farnesyl diphosphate + Protein-cysteine <=> S-Farnesyl protein + Diphosphate (R09844, EC 2.5.1.58). Catalysed by protein farnesyltransferase/geranylgeranyltransferase type-1 subunit alpha: Fnta (124352988).
* S-Farnesyl protein => Protein C-terminal S-farnesyl-L-cysteine. S-Farnesyl protein + H2O <=> Protein C-terminal S-farnesyl-L-cysteine + Peptide (R09845, EC 3.4.24.84). Catalysed by STE24 endopeptidase: 124360134; intramembrane prenyl-peptidase: Sras (124370697).
* Protein C-terminal S-farnesyl-L-cysteine => Protein C-terminal S-farnesyl-L-cysteine methyl ester. S-Adenosyl-L-methionine + Protein C-terminal S-farnesyl-L-cysteine <=> S-Adenosyl-L-homocysteine + Protein C-terminal S-farnesyl-L-cysteine methyl ester (R04496, EC 2.1.1.100). Catalysed by protein-S-isoprenylcysteine O-methyltransferase: 124360230, 124374867.

[Compounds on the reference map, across all species]
Pyruvate; Acetyl-CoA; D-Glyceraldehyde 3-phosphate; Isopentenyl diphosphate; Dimethylallyl diphosphate; Acetoacetyl-CoA; Geranyl diphosphate; Geranylgeranyl diphosphate; (S)-3-Hydroxy-3-methylglutaryl-CoA; (R)-Mevalonate; trans,trans-Farnesyl diphosphate; (R)-5-Phosphomevalonate; (2E,6E)-Farnesol; (R)-5-Diphosphomevalonate; all-trans-Hexaprenyl diphosphate; cis-1,4-Polyisoprene; 2-trans,6-trans-Farnesal; all-trans-Nonaprenyl diphosphate; all-trans-Octaprenyl diphosphate; all-trans-Heptaprenyl diphosphate; Protein C-terminal S-farnesyl-L-cysteine; di-trans,poly-cis-Undecaprenyl diphosphate; Protein C-terminal S-farnesyl-L-cysteine methyl ester; Phytyl diphosphate; ditrans,polycis-Polyprenyl diphosphate; Polyprenol; 2-C-Methyl-D-erythritol 4-phosphate; 4-(Cytidine 5'-diphospho)-2-C-methyl-D-erythritol; 2-Phospho-4-(cytidine 5'-diphospho)-2-C-methyl-D-erythritol; 1-Deoxy-D-xylulose 5-phosphate; 2-C-Methyl-D-erythritol 2,4-cyclodiphosphate; 1-Hydroxy-2-methyl-2-butenyl 4-diphosphate; Isoprene; 2-cis,6-trans-Farnesyl diphosphate; all-trans-Decaprenyl diphosphate; trans,octacis-Decaprenyl diphosphate; Farnesylcysteine; 2-cis,6-cis-Farnesyl diphosphate; tritrans,heptacis-Undecaprenyl diphosphate; trans,polycis-Polyprenyl diphosphate; S-Farnesyl protein; trans,trans-Farnesyl phosphate; Isopentenyl phosphate; (R)-Mevalonate 3-phosphate; (R)-Mevalonate 3,5-bisphosphate; trans-Anhydromevalonate 5-phosphate

[Modules complete in this genome]
* C10-C20 isoprenoid biosynthesis, non-plant eukaryotes (M00367)
* C5 isoprenoid biosynthesis, mevalonate pathway (M00095)

[Related pathways]
* Glycolysis / Gluconeogenesis; Steroid biosynthesis; Ubiquinone and other terpenoid-quinone biosynthesis; Cysteine and methionine metabolism; N-Glycan biosynthesis
